Organism: Aspergillus welwitschiae. Proteins placed by automatic annotation (unreviewed entries).

Member: trimethyllysine dioxygenase (EC 1.14.11.8). Genes: BDQ94DRAFT_160287 (A0A3F3PYE8)
  N(6),N(6),N(6)-trimethyl-L-lysine + 2-oxoglutarate + O2 = (3S)-3-hydroxy-N(6),N(6),N(6)-trimethyl-L-lysine + succinate + CO2 [RHEA:14181]

Pathway: carnitine biosynthesis (amine and polyamine biosynthesis) in Aspergillus welwitschiae.
